Organism: Azorhizobium caulinodans ORS 571. Proteins placed by automatic annotation (unreviewed entries).

Member: ethanolamine ammonia-lyase (EC 4.3.1.7). Genes: eutB (AZC_3564, A8IF17), eutC (AZC_3565, A8IF20)
  ethanolamine = acetaldehyde + NH4(+) [RHEA:15313]

Pathway: ethanolamine degradation (amine and polyamine degradation) in Azorhizobium caulinodans ORS 571.
